EMBL GEMs Microvirga lotononidis WSM3557: genome-scale metabolic model of Microvirga lotononidis WSM3557
Built automatically with CarveMe from the RefSeq genome (Machado et al. 2018, PMID 30192979).

The model has 1871 reactions, 1310 metabolites and 1103 genes. Metabolites by compartment: cytosol 910, periplasm 217, extracellular space 183.
The model file names no subsystems; reactions are grouped by the subsystem or pathway that their identifiers have in BiGG, VMH, KEGG or MetaCyc, so a group may be only a fragment of its pathway.

Subsystems (reactions, genes):
- Exchange and demand reactions: 184, 0
- Transport, Inner Membrane: 151, 127
- Cofactor and Prosthetic Group Biosynthesis: 147, 128
- Glycerophospholipid metabolism: 129, 20
- Cell Envelope Biosynthesis: 124, 56
- Alternate Carbon Metabolism: 117, 128
- Nucleotide Salvage Pathway: 96, 70
- Transport, Outer Membrane Porin: 91, 6
- Transport: 82, 111
- Membrane Lipid Metabolism: 55, 32
- Arginine and proline metabolism: 43, 44
- Inorganic Ion Transport and Metabolism: 42, 35
- Murein Recycling: 33, 24
- Transport, extracellular: 27, 14
- PHAs Metabolism: 24, 2
- Oxidative Phosphorylation: 22, 32
- Transport, Outer Membrane: 21, 9
- Purine and Pyrimidine Biosynthesis: 21, 25
- Valine, leucine, and isoleucine metabolism: 19, 30
- Methionine Metabolism: 19, 19
- Glycolysis / Gluconeogenesis: 19, 30
- Tyrosine, Tryptophan, and Phenylalanine Metabolism: 19, 29
- Lysine metabolism: 17, 11
- Amino acids and related molecules: 17, 12
- Histidine metabolism: 15, 18
- Lipopolysaccharide Biosynthesis / Recycling: 15, 10
- Reactions with no subsystem: 14, 15
- Threonine and Lysine Metabolism: 13, 20
- Pyruvate metabolism: 12, 19
- Folate Metabolism: 12, 11
- Pentose phosphate pathway: 12, 14
- Murein Biosynthesis: 12, 9
- Citric Acid Cycle: 11, 16
- Cysteine Metabolism: 10, 25
- Carbohydrates and related molecules: 10, 7
- Glycine and Serine Metabolism: 9, 15
- 4 hydroxyphenylacetate catabolism: 8, 3
- Phosphate and sulfur: 8, 1
- Aromatic Compounds Degradation, B Ketoadipate pathway: 7, 8
- Alanine and Aspartate Metabolism: 7, 14
- Nitrogen metabolism: 7, 6
- Valine, leucine and isoleucine degradation: 7, 7
- Anaplerotic Reactions: 7, 10
- Tyrosine metabolism: 6, 5
- Nucleotides and nucleic acids: 6, 5
- Lipids: 5, 2
- Glutamate metabolism: 5, 6
- NAD Metabolism: 5, 5
- Aromatic Compound degradation: 4, 4
- Vitamins and Cofactor Biosynthesis: 4, 4
- Nucleotides: 4, 3
- Methylglyoxal Metabolism: 4, 11
- Energy Metabolism: 4, 5
- Central Metabolism: 4, 7
- Glycolysis: 3, 4
- Fatty Acid Degradation: 3, 5
- Butanoate metabolism: 3, 4
- Glycerolipid metabolism: 3, 4
- Glycine, serine and threonine metabolism: 3, 4
- Other Amino Acid Metabolism: 3, 6
- Folate biosynthesis: 3, 4
- Polyprenyl Metabolism: 3, 2
- Fatty acid activation: 3, 3
- Fructose and mannose metabolism: 3, 3
- Membrane bioenergetics: 3, 1
- Glyoxylate and dicarboxylate metabolism: 3, 6
- Glycine, serine, alanine, and threonine metabolism: 3, 3
- Propanoate metabolism: 2, 1
- Nucleotide Metabolism: 2, 2
- TCA cycle: 2, 3
- ATP-driven transport: 2, 8
- Alternate Carbon and Nitrogen source, Amines and Polyamines Metabolism: 2, 2
- Riboflavin metabolism: 2, 3
- Putative Transporters: 2, 1
- Galactose metabolism: 2, 1
- Glyoxylate Metabolism: 2, 2
- Biomass and maintenance functions: 2, 2
- Gluconeogenesis: 2, 1
- Fatty Acid Metabolism: 2, 0
- Respiration: 2, 2
- Pentose and glucuronate interconversions: 2, 1
- Xylan Metabolism: 2, 0
- Benzoate degradation: 1, 2
- Coenzymes and prosthetic groups: 1, 1
- Purine metabolism (De novo): 1, 2
- Stickland Reaction: 1, 1
- Redox Metabolism: 1, 3
- Urea cycle/amino group metabolism: 1, 1
- Other function: 1, 1
- Phenylacetyl-CoA pathway: 1, 3
- Methane metabolism: 1, 11
- Membrane Metabolism: 1, 0
- Calvin cycle/Pentose phosphate pathway: 1, 1
- Purine metabolism: 1, 1
- Channel-type facilitator: 1, 4
- Terpenoid backbone biosynthesis: 1, 1
- Inositol phosphate metabolism: 1, 2
- 1 2 Propanediol Catabolism: 1, 1
- Inositol Metabolism: 1, 1
- Starch and sucrose metabolism: 1, 0
- Other: 1, 0
- Pyrimidine metabolism: 1, 1
- Glutathione metabolism: 1, 1
- Amino Acid Metabolism: 1, 2
- Aromatic Acid Breakdown: 1, 2
- Phenylalanine metabolism: 1, 5
- Vitamin B6 metabolism: 1, 1
- PEP-dependent transporter: 1, 0
- Secondary transporters: 1, 0
- Cofactor Metabolism: 1, 1
- Oxidoreduction of electron transfer metabolites: 1, 1
- SUCC transport: 1, 1
- Lipopolysaccharide biosynthesis: 1, 1
- Cofactor and Prosthetic Group Metabolism: 1, 3
- Thiamine metabolism: 1, 0
- Tryptophan metabolism: 1, 4
- UREA CYCLE: 1, 7
- Transport, ABC system: 1, 5

Biomass reaction Biomass reaction: 0.000215957 10-Formyltetrahydrofolate + 0.497466 L-Alanine + 0.000215957 S-Adenosyl-L-methionine + 0.286451 L-Arginine + 0.233442 L-Asparagine + 0.233442 L-Aspartate + 52.4155 ATP + 0.00504062 Calcium + 0.00504062 Chloride + 0.000557809 Coenzyme A + 9.68419e-05 Co2+ + 0.129292 CTP + 0.000686609 Cu2+ + 0.0886878 L-Cysteine + 0.0253397 DATP + 0.0261638 DCTP + 0.0261638 DGTP + 0.0253397 DTTP + 0.000215957 Flavin adenine dinucleotide oxidized + 0.00650293 Fe2+ + 0.00756142 Fe3+ + 0.254849 L-Glutamine + 0.254849 L-Glutamate + 0.59329 Glycine + 0.208303 GTP + 47.0666 H2O + 0.0917461 L-Histidine + 0.281354 L-Isoleucine + 0.189029 Potassium + 0.436303 L-Leucine + 0.332324 L-Lysine + 0.148832 L-Methionine + 0.00840103 Magnesium + 0.000215957 5,10-Methylenetetrahydrofolate + 0.000669178 Mn2+ + 9.68419e-05 Menaquinol 8 + 0.00177318 Nicotinamide adenine dinucleotide + 0.000432883 Nicotinamide adenine dinucleotide phosphate + 0.179414 L-Phenylalanine + 0.214074 L-Proline + 0.000215957 Pyridoxal 5'-phosphate + 0.000215957 Riboflavin + 0.208977 L-Serine + 0.004201 Sulfate + 0.000215957 5,6,7,8-Tetrahydrofolate + 0.000215957 Thiamine diphosphate + 0.245675 L-Threonine + 0.0550478 L-Tryptophan + 0.133541 L-Tyrosine + 0.0968419 Undecaprenyl-diphospho-N-acetylmuramoyl-(N-acetylglucosamine)-L-ala-D-glu-meso-2,6-diaminopimeloyl-D-ala-D-ala + 0.139553 UTP + 0.409798 L-Valine + 0.000330231 Zinc => 52.2462 ADP + 52.2462 H+ + 52.242 Phosphate + 0.749462 Diphosphate